mRNA surveillance pathway - Methanosphaerula palustris
KEGG pathway mpl03015
Organism: Methanosphaerula palustris (Prokaryotes > Archaea > Methanobacteriota > Methanosphaerula)
Derived from the reference map by orthology, which does not show that the pathway is active here.
Class: Genetic Information Processing > Translation

[Genes]
* Mpal_0287: peptide chain release factor subunit 1 [K03265]
* Mpal_1565: protein pelota [K06965]
